A KEGG organism pathway
Organism: Apodemus sylvaticus (European woodmouse) (Eukaryotes > Animals > Mammals > Rodents)
Genes are placed on KEGG's reference pathway by orthology. The organism may not use every step.

## Interactions and regulation (reference wiring, genes placed by orthology)
Ptprc activates Hck/Lyn by dephosphorylation.
Hck/Lyn activates Fcgr1a, Fcgr3a and Gab2 by phosphorylation.
Gab2 binds Pik3cd group (Pik3cd, Pik3ca, Pik3cb, Pik3r1, Pik3r2, Pik3r3).
Pik3cd group activates Plcg1/Plcg2 by binding.
Pik3cd group indirectly activates the complex of Dnm2 + Bin1/Amph.
Pik3cd group activates Phosphatidylinositol-3,4,5-trisphosphate.
Phosphatidylinositol-3,4,5-trisphosphate binds Plcg1/Plcg2.
Phosphatidylinositol-3,4,5-trisphosphate activates Pld1/Pld2 and Akt2/Akt1/Akt3.
Phosphatidylinositol-3,4,5-trisphosphate indirectly activates Myo10.
Akt2/Akt1/Akt3 activates Rps6kb2/Rps6kb1.
Plcg1/Plcg2 activates D-myo-Inositol 1,4,5-trisphosphate and Diacylglycerol.
Diacylglycerol activates Prkcd/Prkce.
Prkcd/Prkce inhibits Marcks/Marcksl1 by phosphorylation.
Prkcd/Prkce activates Raf1 and Pla2g6.
Raf1 activates Map2k1 by phosphorylation.
Map2k1 activates Mapk1/Mapk3 by phosphorylation.
Mapk1/Mapk3 activates Pla2g4e group (Pla2g4e, Pla2g4d, Pla2g4f, Pla2g4b, Pla2g4a).
Pla2g4e group activates Arachidonate.
Pla2g6 activates Arachidonate.
Pld1/Pld2 activates Sphk2/Sphk1.
Pld1/Pld2 activates Phosphatidate.
Phosphatidate activates Pip5k1c/Pip5k1a/Pip5k1b and 127670636 [PLPP1_2_3].
127670636 [PLPP1_2_3] activates Diacylglycerol.
Pip5k1c/Pip5k1a/Pip5k1b activates 1-Phosphatidyl-D-myo-inositol 4,5-bisphosphate.
1-Phosphatidyl-D-myo-inositol 4,5-bisphosphate binds Gsn/Scin (indirect effect).
1-Phosphatidyl-D-myo-inositol 4,5-bisphosphate activates Was.
Was activates Actr2 group (Actr2, Actr3b, Actr3, Arpc5l, Arpc5, Arpc4, Arpc3, Arpc1b, Arpc1a, Arpc2, 127677663 [ARPC5]).
Sphk2/Sphk1 activates Sphingosine 1-phosphate.
Fcgr3a binds Syk.
Fcgr3a binds Crkl/Crk (indirect effect).
Syk activates Pik3cd group and Plcg1/Plcg2 by phosphorylation.
Syk indirectly activates Pld1/Pld2, Arf6 and Vav3/Vav2/Vav1.
Arf6 activates Pld1/Pld2 and Pip5k1c/Pip5k1a/Pip5k1b.
Vav3/Vav2/Vav1 activates Rac1/Rac2.
Vav3/Vav2/Vav1 indirectly activates Cdc42/127680236 [CDC42].
Cdc42/127680236 [CDC42] activates the complex of Was + Vasp.
Rac1/Rac2 activates Pip5k1c/Pip5k1a/Pip5k1b and Pak1.
Rac1/Rac2 indirectly activates Wasf1/Wasf2/Wasf3 and Arf6.
Wasf1/Wasf2/Wasf3 activates Actr2 group.
Pak1 activates Limk1/127696470 [LIMK2] by phosphorylation.
Limk1/127696470 [LIMK2] inhibits Cfl2 group (Cfl2, Cfl1, 127668740 [CFL], 127687883 [CFL]) by phosphorylation.
Crkl/Crk activates Dock1 by binding.
Dock1 activates Rac1/Rac2.
Fcgr1a binds Syk.
Fcgr1a binds Crkl/Crk (indirect effect).
127697825 [FCGR2B] binds Inpp5d/Inppl1.
Lat binds Pik3cd group.
Calcium cation activates Prkca/Prkcb/Prkcg and Gsn/Scin.
Prkca/Prkcb/Prkcg activates Pla2g6 and Ncf1.
Asap1/Asap3/Asap2 activates Arf6.

## Genes
Pip5k1c (127670425): 1-phosphatidylinositol-4-phosphate 5-kinase [K00889; EC 2.7.1.68]
Pip5k1a (127683006): 1-phosphatidylinositol-4-phosphate 5-kinase [K00889; EC 2.7.1.68]
Pip5k1b (127688930): 1-phosphatidylinositol-4-phosphate 5-kinase [K00889; EC 2.7.1.68]
Pik3cd (127681686): phosphatidylinositol-4,5-bisphosphate 3-kinase catalytic subunit alpha/beta/delta [K00922; EC 2.7.1.153]
Pik3ca (127683433): phosphatidylinositol-4,5-bisphosphate 3-kinase catalytic subunit alpha/beta/delta [K00922; EC 2.7.1.153]
Pik3cb (127689538): phosphatidylinositol-4,5-bisphosphate 3-kinase catalytic subunit alpha/beta/delta [K00922; EC 2.7.1.153]
127670636: phospholipid phosphatase 2-like [K01080; EC 3.1.3.4, 3.1.3.113, 3.1.3.114, 3.1.3.115]
Pld1 (127683458): phospholipase D1/2 [K01115; EC 3.1.4.4]
Pld2 (127694251): phospholipase D1/2 [K01115; EC 3.1.4.4]
Plcg1 (127686195): phosphatidylinositol phospholipase C, gamma-1 [K01116; EC 3.1.4.11]
Pik3r1 (127667050): phosphoinositide-3-kinase regulatory subunit alpha/beta/delta [K02649]
Pik3r2 (127668454): phosphoinositide-3-kinase regulatory subunit alpha/beta/delta [K02649]
Pik3r3 (127681120): phosphoinositide-3-kinase regulatory subunit alpha/beta/delta [K02649]
Prkca (127693343): classical protein kinase C alpha type [K02677; EC 2.7.11.13]
Inpp5d (127692274): (RefSeq) phosphatidylinositol 3,4,5-trisphosphate 5-phosphatase 1 [K03084; EC 3.1.3.86]
Raf1 (127679072): RAF proto-oncogene serine/threonine-protein kinase [K04366; EC 2.7.11.1]
Map2k1 (127688925): mitogen-activated protein kinase kinase 1 [K04368; EC 2.7.12.2]
Mapk1 (127665757): (RefSeq) mitogen-activated protein kinase 1 [K04371; EC 2.7.11.24]
Mapk3 (127696363): (RefSeq) mitogen-activated protein kinase 3 [K04371; EC 2.7.11.24]
Rac1 (127673107): (RefSeq) ras-related C3 botulinum toxin substrate 1 [K04392]
127680236: cell division control protein 42 homolog [K04393]
Cdc42 (127681499): (RefSeq) cell division control protein 42 homolog isoform X1 [K04393]
Pak1 (127665772): (RefSeq) LOW QUALITY PROTEIN: serine/threonine-protein kinase PAK 1 [K04409; EC 2.7.11.1]
Crkl (127665589): C-crk adapter molecule crk [K04438]
Crk (127693706): C-crk adapter molecule crk [K04438]
Akt2 (127672764): RAC serine/threonine-protein kinase [K04456; EC 2.7.11.1]
Akt1 (127686902): RAC serine/threonine-protein kinase [K04456; EC 2.7.11.1]
Akt3 (127697194): RAC serine/threonine-protein kinase [K04456; EC 2.7.11.1]
Rps6kb2 (127692973): ribosomal protein S6 kinase beta [K04688; EC 2.7.11.1]
Rps6kb1 (127694680): ribosomal protein S6 kinase beta [K04688; EC 2.7.11.1]
Sphk2 (127668961): sphingosine kinase [K04718; EC 2.7.1.91]
Sphk1 (127695118): sphingosine kinase [K04718; EC 2.7.1.91]
Vav3 (127682783): guanine nucleotide exchange factor VAV [K05730]
Vav2 (127685118): guanine nucleotide exchange factor VAV [K05730]
Vav1 (127693030): guanine nucleotide exchange factor VAV [K05730]
Limk1 (127672802): LIM domain kinase 1 [K05743; EC 2.7.11.1]
127696470: LIM domain kinase 2 [K05744; EC 2.7.11.1]
Was (127675114): Wiskott-Aldrich syndrome protein [K05747]
Wasf2 (127681405): WAS protein family, member 2 [K05748]
Wasf1 (127669517): WAS protein family, member 1 [K05753]
127677663: actin related protein 2/3 complex, subunit 5 [K05754]
Arpc5l (127685329): actin related protein 2/3 complex, subunit 5 [K05754]
Arpc5 (127697276): actin related protein 2/3 complex, subunit 5 [K05754]
Arpc4 (127679037): actin related protein 2/3 complex, subunit 4 [K05755]
Arpc3 (127672720): actin related protein 2/3 complex, subunit 3 [K05756]
Arpc1b (127672403): actin related protein 2/3 complex, subunit 1A/1B [K05757]
Arpc1a (127672404): actin related protein 2/3 complex, subunit 1A/1B [K05757]
Arpc2 (127691868): actin related protein 2/3 complex, subunit 2 [K05758]
127668740: cofilin-1-like [K05765]
Cfl2 (127687334): (RefSeq) cofilin-2 [K05765]
127687883: cofilin-1-like [K05765]
Cfl1 (127692328): (RefSeq) cofilin-1 [K05765]
Gsn (127685290): (RefSeq) gelsolin isoform X1 [K05768]
Scin (127687372): (RefSeq) scinderin [K05768]
Lyn (127680513): tyrosine-protein kinase Lyn [K05854; EC 2.7.10.2]
Syk (127664684): spleen tyrosine kinase [K05855; EC 2.7.10.2]
Plcg2 (127671978): phosphatidylinositol phospholipase C, gamma-2 [K05859; EC 3.1.4.11]
Prkcd (127690561): novel protein kinase C delta type [K06068; EC 2.7.11.13]
Wasf3 (127673105): WAS protein family, member 3 [K06083]
Vasp (127675690): (RefSeq) vasodilator-stimulated phosphoprotein isoform X1 [K06274]
Fcgr3a (127697827): (RefSeq) low affinity immunoglobulin gamma Fc region receptor III-A isoform X1 [K06463]
Ptprc (127697113): receptor-type tyrosine-protein phosphatase C [K06478; EC 3.1.3.48]
Fcgr1a (127682943): high affinity immunoglobulin gamma Fc receptor I [K06498]
Lat (127696656): linker for activation of T cells family member 1 [K07362]
Rac2 (127667509): (RefSeq) ras-related C3 botulinum toxin substrate 2 [K07860]
Arf6 (127687282): (RefSeq) ADP-ribosylation factor 6 [K07941]
Ncf1 (127673077): neutrophil cytosolic factor 1 [K08011]
Gab2 (127665873): GRB2-associated-binding protein 2 [K08091]
Hck (127686085): hemopoietic cell kinase [K08893; EC 2.7.10.2]
Asap1 (127668013): Arf-GAP with SH3 domain, ANK repeat and PH domain-containing protein [K12488]
Asap3 (127681485): Arf-GAP with SH3 domain, ANK repeat and PH domain-containing protein [K12488]
Asap2 (127687438): Arf-GAP with SH3 domain, ANK repeat and PH domain-containing protein [K12488]
Myo10 (127666553): myosin X [K12559]
127697825: low affinity immunoglobulin gamma Fc receptor II-b [K12560]
Marcks (127669479): myristoylated alanine-rich C-kinase substrate [K12561]
Bin1 (127664200): amphiphysin [K12562]
Amph (127665043): amphiphysin [K12562]
Marcksl1 (127681335): MARCKS-related protein [K13536]
Dock1 (127694806): dedicator of cytokinesis protein 1 [K13708]
Inppl1 (127664652): phosphatidylinositol-3,4,5-trisphosphate 5-phosphatase 2 [K15909; EC 3.1.3.86]
Pla2g4e (127684557): cytosolic phospholipase A2 [K16342; EC 3.1.1.4]
Pla2g4d (127684559): cytosolic phospholipase A2 [K16342; EC 3.1.1.4]
Pla2g4f (127684560): cytosolic phospholipase A2 [K16342; EC 3.1.1.4]
Pla2g4b (127685773): cytosolic phospholipase A2 [K16342; EC 3.1.1.4]
Pla2g4a (127697488): cytosolic phospholipase A2 [K16342; EC 3.1.1.4]
Pla2g6 (127667644): calcium-independent phospholipase A2 [K16343; EC 3.1.1.4]
Actr2 (127696462): (RefSeq) actin-related protein 2 [K17260]
Prkce (127687676): novel protein kinase C epsilon type [K18050; EC 2.7.11.13]
Actr3b (127678194): (RefSeq) actin-related protein 3B isoform X1 [K18584]
Actr3 (127697740): (RefSeq) actin-related protein 3 [K18584]
Prkcb (127696960): classical protein kinase C beta type [K19662; EC 2.7.11.13]
Prkcg (127667109): classical protein kinase C gamma type [K19663; EC 2.7.11.13]
Dnm2 (127689341): dynamin 2 [K23484; EC 3.6.5.5]

This pathway is Fc gamma R-mediated phagocytosis - Apodemus sylvaticus (European woodmouse).
KEGG pathway asyl04666
Class: Organismal Systems > Immune system
